One subsystem of EMBL GEMs Desulfotomaculum alcoholivorax DSM 16058, a genome-scale metabolic model of Desulfotomaculum alcoholivorax DSM 16058: 3 reactions and 3 genes.
The model file names no subsystems; reactions are grouped by the subsystem or pathway that their identifiers have in BiGG, VMH, KEGG or MetaCyc, so a group may be only a fragment of its pathway.

1. Nicotinate-mononucleotide adenylyltransferase, EC 6.3.5.1
   ATP + Deamino-NAD+ + L-Glutamine + H2O -> AMP + L-Glutamate + H+ + NAD+ + Diphosphate  (cytosol)
   Genes: WP_027363864.1 or WP_027364065.1

2. Nicotinamide ribonucleotide phosphohydrolase, EC 3.1.3.5
   H2O + NMN -> Phosphate + N Ribosylnicotinamide C11H15N2O5  (cytosol)
   Genes: WP_027363683.1

3. Purine nucleoside phosphorylase, EC 2.4.2.1
   Phosphate + N Ribosylnicotinamide C11H15N2O5 <-> H+ + Nicotinamide + Alpha-D-Ribose 1-phosphate  (cytosol)

Genes: WP_027363864.1, WP_027364065.1, WP_027363683.1

Subsystem: NAD Metabolism